L-lysine degradation via saccharopine pathway in Myroides guanonis

Class: Amino-acid degradation. Proteins placed by automatic annotation (unreviewed entries).

Sub-pathway: glutaryl-CoA from L-lysine
Step 6 of 6: dihydrolipoyllysine-residue succinyltransferase (EC 2.3.1.61). Genes: SAMN04487893_10589 (A0A1I3Q7M9)
  N(6)-[(R)-dihydrolipoyl]-L-lysyl-[protein] + succinyl-CoA = N(6)-[(R)-S(8)-succinyldihydrolipoyl]-L-lysyl-[protein] + CoA [RHEA:15213]
